Ribosome 50S subunit in Aquisediminimonas profunda DS48-3

Genome GCF_019443285.1 (Alphaproteobacteria); 33 of 33 orthologous groups present.

- RplA, Ribosomal protein L1 (COG0081): K0O24_RS05275 (WP_219894805.1, 232 aa)
- RplB, Ribosomal protein L2 (COG0090): K0O24_RS05035 (WP_219894732.1, 278 aa)
- RplC, Ribosomal protein L3 (COG0087): K0O24_RS05020 (WP_219894729.1, 260 aa)
- RplD, Ribosomal protein L4 (COG0088): K0O24_RS05025 (WP_219894730.1, 208 aa)
- RplE, Ribosomal protein L5 (COG0094): K0O24_RS05080 (WP_219894744.1, 194 aa)
- RplF, Ribosomal protein L6P/L9E (COG0097): K0O24_RS05095 (WP_219894750.1, 177 aa)
- RplI, Ribosomal protein L9 (COG0359): K0O24_RS10130 (WP_219892631.1, 209 aa)
- RplJ, Ribosomal protein L10 (COG0244): K0O24_RS05280 (WP_219895484.1, 171 aa)
- RplK, Ribosomal protein L11 (COG0080): K0O24_RS05270 (WP_219894803.1, 143 aa)
- RplL, Ribosomal protein L7/L12 (COG0222): K0O24_RS05285 (WP_219894807.1, 125 aa)
- RplM, Ribosomal protein L13 (COG0102): K0O24_RS08105 (WP_219895324.1, 159 aa)
- RplN, Ribosomal protein L14 (COG0093): K0O24_RS05070 (WP_219894740.1, 122 aa)
- RplO, Ribosomal protein L15 (COG0200): K0O24_RS05115 (WP_219894756.1, 177 aa)
- RplP, Ribosomal protein L16/L10AE (COG0197): K0O24_RS05055 (WP_219894736.1, 143 aa)
- RplQ, Ribosomal protein L17 (COG0203): K0O24_RS09565 (WP_219892518.1, 140 aa)
- RplR, Ribosomal protein L18 (COG0256): K0O24_RS05100 (WP_219894752.1, 117 aa)
- RplS, Ribosomal protein L19 (COG0335): K0O24_RS14060 (WP_219893330.1, 133 aa)
- RplT, Ribosomal protein L20 (COG0292): K0O24_RS03745 (WP_219894509.1, 121 aa)
- RplU, Ribosomal protein L21 (COG0261): K0O24_RS05840 (WP_219894938.1, 156 aa)
- RplV, Ribosomal protein L22 (COG0091): K0O24_RS05045 (WP_219894734.1, 127 aa)
- RplW, Ribosomal protein L23 (COG0089): K0O24_RS05030 (WP_219894731.1, 104 aa)
- RplX, Ribosomal protein L24 (COG0198): K0O24_RS05075 (WP_219894742.1, 106 aa)
- RplY, Ribosomal protein L25 (general stress protein Ctc) (COG1825): K0O24_RS00350 (WP_219893877.1, 205 aa)
- RpmA, Ribosomal protein L27 (COG0211): K0O24_RS05845 (WP_219894939.1, 89 aa)
- RpmB, Ribosomal protein L28 (COG0227): K0O24_RS00240 (WP_219893858.1, 98 aa)
- RpmC, Ribosomal protein L29 (COG0255): K0O24_RS05060 (WP_219895481.1, 68 aa)
- RpmD, Ribosomal protein L30/L7E (COG1841): K0O24_RS05110 (WP_219894755.1, 58 aa)
- RpmE, Ribosomal protein L31 (COG0254): K0O24_RS10770 (WP_219892760.1, 76 aa)
- RpmF, Ribosomal protein L32 (COG0333): K0O24_RS09675 (WP_219892538.1, 59 aa)
- RpmG, Ribosomal protein L33 (COG0267): K0O24_RS04135 (WP_219894575.1, 55 aa)
- RpmH, Ribosomal protein L34 (COG0230): K0O24_RS02380 (WP_028056723.1, 44 aa)
- RpmI, Ribosomal protein L35 (COG0291): K0O24_RS03740 (WP_219894508.1, 67 aa)
- RpmJ, Ribosomal protein L36 (COG0257): K0O24_RS07135 (WP_003046794.1, 41 aa)
